Organism: Oryza glaberrima

Inferred computationally, by protein orthology, from the curated rice pathway; names of forms and residue numbers follow that pathway's proteins.

Steps:

1. leucodelphinidin+O2+alpha-ketoglutarate->delphinidin+H2O+CO2+succinate
leucodelphinidin + O2 + 2OG → delphinidin + H2O + CO2 + SUCCA
Takes place in: cytosol
Catalysed by: LOC127771278, dioxygenase activity
Where:
  leucodelphinidin = flavan-3,3',4,4',5,5',7-heptol
  2OG = 2-oxoglutarate(2-)
  SUCCA = succinate(2-)

Genes (1): LOC127771278

Name of the pathway: Anthocyanin biosynthesis (delphinidin 3-O-glucoside)
Plant Reactome R-OGL-1119514; GO: anthocyanin-containing compound metabolic process (GO:0046283)

Parent pathway: Secondary metabolism